Protein modification > phosphorylation > CMGC protein kinase superfamily > protein kinase (GSK)
Eragrostis curvula, MapMan bin assignment (PLAZA 5.0)

Identifier: 18.4.3.4
Parent bin: Protein modification > phosphorylation > CMGC protein kinase superfamily

Genes assigned to this bin (11):
EJB05_23671, EJB05_24998, EJB05_30934, EJB05_32080, EJB05_32521, EJB05_32536, EJB05_33003, EJB05_34089, EJB05_41176, EJB05_50671, EJB05_53262
